Inorganic Ion Transport and Metabolism in Chryseobacterium soli DSM 19298
Subsystem of EMBL GEMs Chryseobacterium soli DSM 19298, a genome-scale metabolic model of Chryseobacterium soli DSM 19298. It holds 24 reactions and 19 genes.
The model file names no subsystems; reactions are grouped by the subsystem or pathway that their identifiers have in BiGG, VMH, KEGG or MetaCyc, so a group may be only a fragment of its pathway.

1. Arsenate reductase (ASR), EC 1.20.4.1
   Arsenate + 2 Reduced glutathione → Arsenite + Oxidized glutathione + H2O  (cytosol)
   Genes: WP_034711806.1

2. Cadmium (+2) transport in via permease (no H+) (CD2tpp)
   Cadmium [periplasm] → Cadmium [cytosol]

3. Chloride transport out via proton antiport (2:1) (periplasm) (CLt3_2pp)
   H+ [cytosol] + 2 Chloride [periplasm] → 2 Chloride [cytosol] + H+ [periplasm]
   Genes: WP_034711304.1 or WP_034711442.1

4. Cuprous Oxidase (Cu+1) (CU1Opp), EC 1.16.3
   4 Cu+ + 4 H+ + O2 → 4 Cu2+ + 2 H2O  (periplasm)
   Genes: WP_034711867.1

5. Copper transport in via permease (no H+) (CU2tpp)
   Cu2+ [periplasm] → Cu2+ [cytosol]

6. FMNH2-dependent monooxygenase (methanesulfonate) (FDMO2), EC 1.14.14.5
   Reduced FMN + Methanesulfonate + O2 → Formaldehyde + FMN + H+ + H2O + Sulfite  (cytosol)

7. Iron (II) transport via ABC system (periplasm) (FE2abcpp)
   ATP [cytosol] + H2O [cytosol] + Fe2+ [periplasm] → ADP [cytosol] + Fe2+ [cytosol] + H+ [cytosol] + Phosphate [cytosol]
   Genes: WP_034711237.1 or WP_034714496.1

8. Fe-enterobactin transport via ABC system (periplasm) (FEENTERabcpp), EC 3.6.3.34
   ATP [cytosol] + H2O [cytosol] + Fe-enterobactin [periplasm] → ADP [cytosol] + Fe-enterobactin [cytosol] + H+ [cytosol] + Phosphate [cytosol]

9. Fe-enterobactin reduction (Fe(III)-unloading) (FEENTERR3)
   2 Fe-enterobactin + Reduced riboflavin → 2 Enterochelin + 2 Fe2+ + 2 H+ + Riboflavin  (cytosol)

10. Enterochelin transport (secretion periplasm) (FEENTERtex)
   Enterochelin [periplasm] + H+ [periplasm] → H+ [cytosol] + Enterochelin [extracellular space]
   Genes: WP_034708927.1 or WP_034711534.1

11. Ferroxidase (FEROpp), EC 1.16.3.1
   4 Fe2+ + 4 H+ + O2 → 4 Fe3+ + 2 H2O  (periplasm)
   Genes: WP_034711867.1

12. Ferrioxamine Fe III reduction and offloading (FEROXEFER3)
   Reduced riboflavin + 2 Ferrioxamine-E-fe → 2 Fe2+ + 2 H+ + Riboflavin + 2 Ferrioxamine-E  (cytosol)

13. Magnesium (Mg+2) ABC transporter (ubtake, periplasm) (MG2uabcpp), EC 3.6.3.2
   ATP [cytosol] + H2O [cytosol] + Magnesium [periplasm] → ADP [cytosol] + H+ [cytosol] + Magnesium [cytosol] + Phosphate [cytosol]
   Genes: WP_034710606.1 or WP_084681394.1

14. Sodium proton antiporter (H:NA is 2) (periplasm) (NAt3_2pp)
   Sodium [cytosol] + 2 H+ [periplasm] → 2 H+ [cytosol] + Sodium [periplasm]
   Genes: WP_034709709.1

15. Sodium transport out via proton antiport (cytoplasm to periplasm) (NAt3pp)
   Sodium [cytosol] + H+ [periplasm] → H+ [cytosol] + Sodium [periplasm]
   Genes: WP_034708800.1 or WP_034710258.1 or WP_084681412.1

16. Ammonia reversible transport (periplasm) (NH4tpp)
   Ammonium [periplasm] ⇌ Ammonium [cytosol]
   Genes: WP_034711085.1 (can also be spontaneous)

17. Nitrate transport in via nitrite antiport (periplasm) (NO3t7pp)
   Nitrite [cytosol] + Nitrate [periplasm] → Nitrate [cytosol] + Nitrite [periplasm]

18. O2 transport via diffusion (periplasm) (O2tpp)
   O2 [periplasm] ⇌ O2 [cytosol]
   Genes: none (spontaneous)

19. Phosphate reversible transport via symport (periplasm) (PIt2rpp)
   H+ [periplasm] + Phosphate [periplasm] ⇌ H+ [cytosol] + Phosphate [cytosol]
   Genes: WP_034710659.1

20. Sulfate transport in via proton symport (periplasm to cytoplasm) (SO4t2pp)
   H+ [periplasm] + Sulfate [periplasm] → H+ [cytosol] + Sulfate [cytosol]

21. Potassium transport in via proton symport (periplasm) (Kt2pp)
   H+ [periplasm] + Potassium [periplasm] → H+ [cytosol] + Potassium [cytosol]
   Genes: WP_034709940.1

22. Potassium transport out via proton antiport (periplasm) (Kt3pp)
   Potassium [cytosol] + H+ [periplasm] → H+ [cytosol] + Potassium [periplasm]
   Genes: WP_034712468.1

23. Zinc (Zn+2) ABC transporter, efflux (periplasm) (ZN2abcpp), EC 3.6.3.5
   ATP [cytosol] + H2O [cytosol] + Zinc [cytosol] → ADP [cytosol] + H+ [cytosol] + Phosphate [cytosol] + Zinc [periplasm]
   Genes: WP_034708323.1

24. Zinc (Zn+2) transport via ABC system (periplasm) (ZNabcpp), EC 3.6.3.5
   ATP [cytosol] + H2O [cytosol] + Zinc [periplasm] → ADP [cytosol] + H+ [cytosol] + Phosphate [cytosol] + Zinc [cytosol]